# D-Amino acid metabolism - Flammeovirga pectinis
KEGG pathway fll00470
Organism: Flammeovirga pectinis (Prokaryotes > Bacteria > Bacteroidota > Flammeovirga)
Genes are placed on KEGG's reference pathway by orthology. The organism may not use every step.
Only part of this genome's gene assignments is listed here.
Class: Metabolism > Metabolism of other amino acids

Reactions
- D-Glutamine => D-Glutamate. D-Glutamine + H2O <=> D-Glutamate + Ammonia (R01579, EC 3.5.1.2). Catalysed by glutaminase: EI427_02150.
- D-Glutamate => UDP-N-acetylmuramoyl-L-alanyl-D-glutamate. ATP + UDP-N-acetylmuramoyl-L-alanine + D-Glutamate <=> ADP + Orthophosphate + UDP-N-acetylmuramoyl-L-alanyl-D-glutamate (R02783, EC 6.3.2.9). Catalysed by UDP-N-acetylmuramoylalanine--D-glutamate ligase: murD (EI427_10620).
- L-Glutamate <=> D-Glutamate (R00260, EC 5.1.1.3). Catalysed by glutamate racemase: murI (EI427_03405).
